Transport, Inner Membrane in Fictibacillus enclensis NIO 1003
Subsystem of EMBL GEMs Fictibacillus enclensis NIO 1003, a genome-scale metabolic model of Fictibacillus enclensis NIO 1003. It holds 99 reactions and 63 genes.
The model file names no subsystems; reactions are grouped by the subsystem or pathway that their identifiers have in BiGG, VMH, KEGG or MetaCyc, so a group may be only a fragment of its pathway.

1. 2-Acyl-sn-glycero-3-phosphatidate (n-C16:1) transporter via facilitated diffusion (periplasm) (2AGPA161tipp)
   2-hexadec-9-enoyl-sn-glycerol 3-phosphate [periplasm] → 2-hexadec-9-enoyl-sn-glycerol 3-phosphate [cytosol]

2. 2-Acyl-sn-glycero-3-phosphoethanolamine (n-C12:0) transporter via facilitated diffusion (periplasm) (2AGPE120tipp)
   2-Acyl-sn-glycero-3-phosphoethanolamine (n-C12:0) [periplasm] → 2-Acyl-sn-glycero-3-phosphoethanolamine (n-C12:0) [cytosol]

3. 2-Acyl-sn-glycero-3-phosphoethanolamine (n-C14:0) transporter via facilitated diffusion (periplasm) (2AGPE140tipp)
   2-Acyl-sn-glycero-3-phosphoethanolamine (n-C14:0) [periplasm] → 2-Acyl-sn-glycero-3-phosphoethanolamine (n-C14:0) [cytosol]

4. 2-Acyl-sn-glycero-3-phosphoethanolamine (n-C14:1) transporter via facilitated diffusion (periplasm) (2AGPE141tipp)
   2-Acyl-sn-glycero-3-phosphoethanolamine (n-C14:1) [periplasm] → 2-Acyl-sn-glycero-3-phosphoethanolamine (n-C14:1) [cytosol]

5. 2-Acyl-sn-glycero-3-phosphoethanolamine (n-C16:0) transporter via facilitated diffusion (periplasm) (2AGPE160tipp)
   2-Acyl-sn-glycero-3-phosphoethanolamine (n-C16:0) [periplasm] → 2-Acyl-sn-glycero-3-phosphoethanolamine (n-C16:0) [cytosol]

6. 2-Acyl-sn-glycero-3-phosphoethanolamine (n-C16:1) transporter via facilitated diffusion (periplasm) (2AGPE161tipp)
   2-Acyl-sn-glycero-3-phosphoethanolamine (n-C16:1) [periplasm] → 2-Acyl-sn-glycero-3-phosphoethanolamine (n-C16:1) [cytosol]

7. 2-Acyl-sn-glycero-3-phosphoethanolamine (n-C18:0) transporter via facilitated diffusion (periplasm) (2AGPE180tipp)
   2-Acyl-sn-glycero-3-phosphoethanolamine (n-C18:0) [periplasm] → 2-Acyl-sn-glycero-3-phosphoethanolamine (n-C18:0) [cytosol]

8. 2-Acyl-sn-glycero-3-phosphoethanolamine (n-C18:1) transporter via facilitated diffusion (periplasm) (2AGPE181tipp)
   2-Acyl-sn-glycero-3-phosphoethanolamine (n-C18:1) [periplasm] → 2-Acyl-sn-glycero-3-phosphoethanolamine (n-C18:1) [cytosol]

9. 2-Acyl-sn-glycero-3-phosphoglycerol (n-C16:0) transporter via facilitated diffusion (periplasm) (2AGPG160tipp)
   2-Acyl-sn-glycero-3-phosphoglycerol (n-C16:0) [periplasm] → 2-Acyl-sn-glycero-3-phosphoglycerol (n-C16:0) [cytosol]

10. 2DHGLCNkt tpp (2DHGLCNkt_tpp)
   H+ [periplasm] + 2-Dehydro-D-gluconate [periplasm] → H+ [cytosol] + 2-Dehydro-D-gluconate [cytosol]
   Genes: WP_061973055.1

11. 4-hydroxybenzoaldehyde transport in via proton symport  (periplasm) (4HBALDt2pp)
   H+ [periplasm] + 4-Hydroxybenzaldehyde [periplasm] → H+ [cytosol] + 4-Hydroxybenzaldehyde [cytosol]

12. 4 hydroxyphenylacetate transport in via proton symport periplasm (4HOXPACt2pp)
   H+ [periplasm] + 4-Hydroxyphenylacetate [periplasm] → H+ [cytosol] + 4-Hydroxyphenylacetate [cytosol]
   Genes: WP_061970360.1 or WP_061972995.1 or WP_061974194.1

13. 5-Dehydro-D-gluconate transport via proton symport, reversible (periplasm) (5DGLCNt2rpp)
   5-Dehydro-D-gluconate [periplasm] + H+ [periplasm] ⇌ 5-Dehydro-D-gluconate [cytosol] + H+ [cytosol]
   Genes: WP_061974739.1

14. Acetoacetate transport via proton symport  (periplasm) (ACACt2pp)
   Acetoacetate [periplasm] + H+ [periplasm] ⇌ Acetoacetate [cytosol] + H+ [cytosol]
   Genes: WP_082635789.1

15. Adenine transport via proton symport (reversible) (periplasm) (ADEt2rpp)
   Adenine [periplasm] + H+ [periplasm] ⇌ Adenine [cytosol] + H+ [cytosol]
   Genes: WP_061968585.1

16. D-alanyl-D-alanine (DalaDala) transport via ABC system (periplasm) (ALAALAabcpp)
   ATP [cytosol] + H2O [cytosol] + D-Alanyl-D-alanine [periplasm] → ADP [cytosol] + D-Alanyl-D-alanine [cytosol] + H+ [cytosol] + Phosphate [cytosol]
   Genes: (WP_061974262.1 and WP_061974264.1 and WP_061974266.1 and WP_061974270.1 and WP_074440627.1) or (WP_061975186.1 and WP_061975188.1 and WP_061975190.1 and WP_061975192.1 and WP_074440627.1)

17. L-asparagine reversible transport via proton symport (periplasm) (ASNt2rpp)
   L-Asparagine [periplasm] + H+ [periplasm] ⇌ L-Asparagine [cytosol] + H+ [cytosol]
   Genes: WP_061967760.1

18. L-aspartate transport in via proton symport (periplasm) (ASPt2pp)
   L-Aspartate [periplasm] + H+ [periplasm] → L-Aspartate [cytosol] + H+ [cytosol]
   Genes: WP_061967065.1

19. Butanesulfonate transport via ABC system (periplasm) (BUTSO3abcpp)
   ATP [cytosol] + H2O [cytosol] + Butanesulfonate [periplasm] → ADP [cytosol] + Butanesulfonate [cytosol] + H+ [cytosol] + Phosphate [cytosol]

20. Butyrate transport via proton symport, reversible (periplasm) (BUTt2rpp)
   Butyrate (n-C4:0) [periplasm] + H+ [periplasm] ⇌ Butyrate (n-C4:0) [cytosol] + H+ [cytosol]
   Genes: WP_082635789.1

21. Benzoate transport in via proton symport (periplasm) (BZt1pp)
   H+ [periplasm] + Benzoate [periplasm] → H+ [cytosol] + Benzoate [cytosol]
   Genes: WP_061972384.1

22. L-Cysteinylglycine (Cys-Gly) transport via ABC system (periplasm) (CGLYabcpp)
   ATP [cytosol] + H2O [cytosol] + Cys-Gly [periplasm] → ADP [cytosol] + Cys-Gly [cytosol] + H+ [cytosol] + Phosphate [cytosol]
   Genes: WP_061974262.1 and WP_061974264.1 and WP_061974266.1 and WP_061974270.1 and WP_074440627.1

23. CITt kt (CITt_kt)
   Citrate [periplasm] + H+ [periplasm] → Citrate [cytosol] + H+ [cytosol]
   Genes: WP_061973851.1

24. CO2 transporter via diffusion (periplasm) (CO2tpp)
   CO2 [periplasm] ⇌ CO2 [cytosol]
   Genes: none (spontaneous)

25. D-carnitine outward transport (H+ antiport) (CRNDt2rpp)
   D-Carnitine [periplasm] + H+ [periplasm] ⇌ D-Carnitine [cytosol] + H+ [cytosol]
   Genes: WP_082635766.1 or WP_082635867.1

26. L-carnitine outward transport (H+ antiport) (CRNt2rpp)
   L-Carnitine [periplasm] + H+ [periplasm] ⇌ L-Carnitine [cytosol] + H+ [cytosol]
   Genes: WP_082635766.1 or WP_082635867.1

27. Crotonobetaine transport via ABC system (periplasm) (CTBTabcpp)
   ATP [cytosol] + H2O [cytosol] + Crotonobetaine [periplasm] → ADP [cytosol] + Crotonobetaine [cytosol] + H+ [cytosol] + Phosphate [cytosol]

28. Cronobetaine outward transport (H+ antiport) (CTBTt2rpp)
   Crotonobetaine [periplasm] + H+ [periplasm] ⇌ Crotonobetaine [cytosol] + H+ [cytosol]
   Genes: WP_082635766.1 or WP_082635867.1

29. L-cysteine export via facilitated transport (CYStpp)
   L-Cysteine [cytosol] → L-Cysteine [periplasm]
   Genes: WP_061968104.1 or WP_061969745.1 or WP_061974085.1 or WP_061974702.1

30. D-alanine transport in via proton symport (periplasm) (DALAt2pp)
   D-Alanine [periplasm] + H+ [periplasm] → D-Alanine [cytosol] + H+ [cytosol]
   Genes: WP_061972829.1

31. D-arabinose transport via proton antiport (periplasm) (DARBt3ipp)
   H+ [periplasm] + D Arabinose [cytosol] → H+ [cytosol] + D Arabinose [periplasm]
   Genes: WP_061973691.1 or WP_061975201.1

32. Deoxy D ribose transport via proton symport periplasm (DRIBtpp)
   H+ [periplasm] + Deoxyribose [periplasm] ⇌ H+ [cytosol] + Deoxyribose [cytosol]
   Genes: WP_061974786.1

33. Ethanesulfonate transport via ABC system (periplasm) (ETHSO3abcpp)
   ATP [cytosol] + H2O [cytosol] + Ethanesulfonate [periplasm] → ADP [cytosol] + Ethanesulfonate [cytosol] + H+ [cytosol] + Phosphate [cytosol]

34. Ethanol reversible transport via diffusion (periplasm) (ETOHtrpp)
   Ethanol [periplasm] ⇌ Ethanol [cytosol]
   Genes: none (spontaneous)

35. Fatty-acid--CoA ligase (isovalerate transport via vectoral Co-A coupling) (FACOAL50It2pp)
   ATP [cytosol] + CoA [cytosol] + H+ [periplasm] + 3-Methylbutanoic acid [periplasm] → AMP [cytosol] + H+ [cytosol] + Diphosphate [cytosol] + Isovaleryl-CoA [cytosol]

36. Iron (II) transport via ABC system (GTP) (periplasm) (FE2Gabcpp)
   GTP [cytosol] + H2O [cytosol] + Fe2+ [periplasm] → Fe2+ [cytosol] + GDP [cytosol] + H+ [cytosol] + Phosphate [cytosol]
   Genes: WP_061969623.1

37. Iron (III) transport via ABC system (GTP) (periplasm) (FE3Gabcpp)
   GTP [cytosol] + H2O [cytosol] + Fe3+ [periplasm] → Fe3+ [cytosol] + GDP [cytosol] + H+ [cytosol] + Phosphate [cytosol]
   Genes: WP_061969623.1

38. L-galactonate transport via proton symport (periplasm) (GALCTNLt2pp)
   L-Galactonate [periplasm] + H+ [periplasm] → L-Galactonate [cytosol] + H+ [cytosol]
   Genes: WP_061974194.1 or WP_061974821.1

39. D-galactonate transport via proton symport (periplasm) (GALCTNt2pp)
   D-Galactonate [periplasm] + H+ [periplasm] → D-Galactonate [cytosol] + H+ [cytosol]
   Genes: WP_061967611.1

40. D-galactose transport in via proton symport (periplasm) (GALt2pp)
   D-Galactose [periplasm] + H+ [periplasm] → D-Galactose [cytosol] + H+ [cytosol]
   Genes: WP_061972364.1

41. D-galacturonate transport via proton symport, reversible (periplasm) (GALURt2rpp)
   D-Galacturonate [periplasm] + H+ [periplasm] ⇌ D-Galacturonate [cytosol] + H+ [cytosol]
   Genes: WP_061969829.1 or WP_061971524.1

42. D-gluconate transport via proton symport, reversible (periplasm) (GLCNt2rpp)
   D-Gluconate [periplasm] + H+ [periplasm] ⇌ D-Gluconate [cytosol] + H+ [cytosol]
   Genes: WP_061971497.1 or WP_061974739.1

43. D-glucose transport in via proton symport (periplasm) (GLCt2pp)
   D-Glucose [periplasm] + H+ [periplasm] → D-Glucose [cytosol] + H+ [cytosol]
   Genes: WP_061972364.1

44. D-glucuronate transport via proton symport, reversible (periplasm) (GLCURt2rpp)
   D-Glucuronate [periplasm] + H+ [periplasm] ⇌ D-Glucuronate [cytosol] + H+ [cytosol]
   Genes: WP_061969829.1 or WP_061971524.1 or WP_061973697.1

45. L-glutamate transport via proton symport, reversible (periplasm) (GLUt2rpp)
   L-Glutamate [periplasm] + H+ [periplasm] ⇌ L-Glutamate [cytosol] + H+ [cytosol]
   Genes: WP_061967065.1

46. 4-aminobutyrate/glutamate antiport (periplasm) (GLUABUTt7pp)
   4-Aminobutanoate [cytosol] + L-Glutamate [periplasm] ⇌ L-Glutamate [cytosol] + 4-Aminobutanoate [periplasm]

47. 4-aminobutyrate transport in via proton symport (periplasm) (ABUTt2pp)
   4-Aminobutanoate [periplasm] + H+ [periplasm] → 4-Aminobutanoate [cytosol] + H+ [cytosol]
   Genes: WP_061971923.1

48. Glycine betaine transport via proton symport (periplasm) (GLYBt2pp)
   Glycine betaine [periplasm] + H+ [periplasm] → Glycine betaine [cytosol] + H+ [cytosol]
   Genes: WP_082635766.1

49. Glutathione export via ABC system (cytoplasm to periplasm) (GTHRDabc2pp)
   ATP [cytosol] + Reduced glutathione [cytosol] + H2O [cytosol] → ADP [cytosol] + H+ [cytosol] + Phosphate [cytosol] + Reduced glutathione [periplasm]
   Genes: WP_061969771.1

50. Guanine transport in via proton symport (periplasm) (GUAt2pp)
   Guanine [periplasm] + H+ [periplasm] → Guanine [cytosol] + H+ [cytosol]
   Genes: WP_061968585.1

51. H2O transport via diffusion (periplasm) (H2Otpp)
   H2O [periplasm] ⇌ H2O [cytosol]
   Genes: none (spontaneous)

52. Hexanoate transport via proton symport, reversible (periplasm) (HEXt2rpp)
   H+ [periplasm] + Hexanoate (n-C6:0) [periplasm] ⇌ H+ [cytosol] + Hexanoate (n-C6:0) [cytosol]
   Genes: WP_082635789.1

53. L-histidine reversible transport via proton symport (periplasm) (HISt2rpp)
   H+ [periplasm] + L-Histidine [periplasm] ⇌ H+ [cytosol] + L-Histidine [cytosol]
   Genes: WP_061971923.1

54. Hypoxanthine transport in via proton symport (periplasm) (HXANt2pp)
   H+ [periplasm] + Hypoxanthine [periplasm] → H+ [cytosol] + Hypoxanthine [cytosol]
   Genes: WP_061968585.1

55. ICITt kt (ICITt_kt)
   H+ [periplasm] + Isocitrate [periplasm] ⇌ H+ [cytosol] + Isocitrate [cytosol]
   Genes: WP_061973851.1

56. L-idonate transport via proton symport, reversible (periplasm) (IDONt2rpp), EC 3.6.3
   H+ [periplasm] + L-Idonate [periplasm] ⇌ H+ [cytosol] + L-Idonate [cytosol]
   Genes: WP_061974739.1

57. L-isoleucine transport via ABC system (periplasm) (ILEabcpp)
   ATP [cytosol] + H2O [cytosol] + L-Isoleucine [periplasm] → ADP [cytosol] + H+ [cytosol] + L-Isoleucine [cytosol] + Phosphate [cytosol]

58. Isethionate transport via ABC system (periplasm) (ISETACabcpp)
   ATP [cytosol] + H2O [cytosol] + Isethionic acid [periplasm] → ADP [cytosol] + H+ [cytosol] + Isethionic acid [cytosol] + Phosphate [cytosol]

59. L-alanyl-L-glutamate transport in via proton symport (periplasm) (LALALGLUtpp)
   L-alanine-L-glutamate [periplasm] + H+ [periplasm] → L-alanine-L-glutamate [cytosol] + H+ [cytosol]
   Genes: WP_061970553.1

60. Lactose transport via proton aniport (periplasm) (LCTSt3ipp)
   Lactose [cytosol] + H+ [periplasm] → H+ [cytosol] + Lactose [periplasm]
   Genes: WP_061973691.1

61. Methanol reversible transport via diffusion (periplasm) (MEOHtrpp)
   Methanol [periplasm] ⇌ Methanol [cytosol]
   Genes: none (spontaneous)

62. Oxalate:Formate antiporter (periplasm) (OXFOt4pp)
   Formate [cytosol] + Oxalate [periplasm] ⇌ Oxalate [cytosol] + Formate [periplasm]
   Genes: WP_061974566.1

63. Phosphatidate transport via ABC system (n-C12:0, periplasm) (PA120abcpp)
   ATP [cytosol] + H2O [cytosol] + 1,2-didodecanoyl-sn-glycerol 3-phosphate [cytosol] → ADP [cytosol] + H+ [cytosol] + Phosphate [cytosol] + 1,2-didodecanoyl-sn-glycerol 3-phosphate [periplasm]
   Genes: WP_061974272.1 or WP_061974468.1 or WP_082635919.1

64. Phosphatidate transport via ABC system (n-C14:0, periplasm) (PA140abcpp)
   ATP [cytosol] + H2O [cytosol] + 1,2-ditetradecanoyl-sn-glycerol 3-phosphate [cytosol] → ADP [cytosol] + H+ [cytosol] + Phosphate [cytosol] + 1,2-ditetradecanoyl-sn-glycerol 3-phosphate [periplasm]
   Genes: WP_061974272.1 or WP_061974468.1 or WP_082635919.1

65. Phosphatidate transport via ABC system (n-C16:0, periplasm) (PA160abcpp)
   ATP [cytosol] + H2O [cytosol] + 1,2-dihexadecanoyl-sn-glycerol 3-phosphate [cytosol] → ADP [cytosol] + H+ [cytosol] + Phosphate [cytosol] + 1,2-dihexadecanoyl-sn-glycerol 3-phosphate [periplasm]
   Genes: WP_061974272.1 or WP_061974468.1 or WP_082635919.1

66. Phosphatidate transport via ABC system (n-C16:1, periplasm) (PA161abcpp)
   ATP [cytosol] + H2O [cytosol] + 1,2-dihexadec-9-enoyl-sn-glycerol 3-phosphate [cytosol] → ADP [cytosol] + H+ [cytosol] + Phosphate [cytosol] + 1,2-dihexadec-9-enoyl-sn-glycerol 3-phosphate [periplasm]
   Genes: WP_061974272.1 or WP_061974468.1 or WP_082635919.1

67. Phosphatidate transport via ABC system (n-C18:1, periplasm) (PA181abcpp)
   ATP [cytosol] + H2O [cytosol] + 1,2-dioctadec-11-enoyl-sn-glycerol 3-phosphate [cytosol] → ADP [cytosol] + H+ [cytosol] + Phosphate [cytosol] + 1,2-dioctadec-11-enoyl-sn-glycerol 3-phosphate [periplasm]
   Genes: WP_061974272.1 or WP_061974468.1 or WP_082635919.1

68. Phenylacetic acid transport via sodium symport MSF (PACt3)
   Sodium [periplasm] + Phenylacetic acid [periplasm] ⇌ Sodium [cytosol] + Phenylacetic acid [cytosol]

69. Phosphatidylethanolamine transport via ABC system (n-C12:0, periplasm) (PE120abcpp)
   ATP [cytosol] + H2O [cytosol] + Phosphatidylethanolamine (didodecanoyl, n-C12:0) [cytosol] → ADP [cytosol] + H+ [cytosol] + Phosphate [cytosol] + Phosphatidylethanolamine (didodecanoyl, n-C12:0) [periplasm]
   Genes: WP_061972749.1 or WP_061974272.1 or WP_061974468.1 or WP_082635919.1

70. Phosphatidylethanolamine transport via ABC system (n-C14:0, periplasm) (PE140abcpp)
   ATP [cytosol] + H2O [cytosol] + Phosphatidylethanolamine (ditetradecanoyl, n-C14:0) [cytosol] → ADP [cytosol] + H+ [cytosol] + Phosphate [cytosol] + Phosphatidylethanolamine (ditetradecanoyl, n-C14:0) [periplasm]
   Genes: WP_061974272.1 or WP_061974468.1 or WP_082635919.1

71. Phosphatidylethanolamine transport via ABC system (n-C14:1, periplasm) (PE141abcpp)
   ATP [cytosol] + H2O [cytosol] + Phosphatidylethanolamine (ditetradec-7-enoyl, n-C14:1) [cytosol] → ADP [cytosol] + H+ [cytosol] + Phosphate [cytosol] + Phosphatidylethanolamine (ditetradec-7-enoyl, n-C14:1) [periplasm]
   Genes: WP_061974272.1 or WP_061974468.1 or WP_082635919.1

72. Phosphatidylethanolamine transport via ABC system (n-C16:0, periplasm) (PE160abcpp)
   ATP [cytosol] + H2O [cytosol] + Phosphatidylethanolamine (dihexadecanoyl, n-C16:0) [cytosol] → ADP [cytosol] + H+ [cytosol] + Phosphate [cytosol] + Phosphatidylethanolamine (dihexadecanoyl, n-C16:0) [periplasm]
   Genes: WP_061972749.1 or WP_061974272.1 or WP_061974468.1 or WP_082635919.1

73. Phosphatidylethanolamine transport via ABC system (n-C16:1, periplasm) (PE161abcpp)
   ATP [cytosol] + H2O [cytosol] + Phosphatidylethanolamine (dihexadec-9enoyl, n-C16:1) [cytosol] → ADP [cytosol] + H+ [cytosol] + Phosphate [cytosol] + Phosphatidylethanolamine (dihexadec-9enoyl, n-C16:1) [periplasm]
   Genes: WP_061972749.1 or WP_061974272.1 or WP_061974468.1 or WP_082635919.1

74. Phosphatidylethanolamine transport via ABC system (n-C18:0, periplasm) (PE180abcpp)
   ATP [cytosol] + H2O [cytosol] + Phosphatidylethanolamine (dioctadecanoyl, n-C18:0) [cytosol] → ADP [cytosol] + H+ [cytosol] + Phosphate [cytosol] + Phosphatidylethanolamine (dioctadecanoyl, n-C18:0) [periplasm]
   Genes: WP_061972749.1 or WP_061974272.1 or WP_061974468.1 or WP_082635919.1

75. Phosphatidylethanolamine transport via ABC system (n-C18:1, periplasm) (PE181abcpp)
   ATP [cytosol] + H2O [cytosol] + Phosphatidylethanolamine (dioctadec-11-enoyl, n-C18:1) [cytosol] → ADP [cytosol] + H+ [cytosol] + Phosphate [cytosol] + Phosphatidylethanolamine (dioctadec-11-enoyl, n-C18:1) [periplasm]
   Genes: WP_061972749.1 or WP_061974272.1 or WP_061974468.1 or WP_082635919.1

76. Phosphatidylglycerophosphate transport via ABC system (n-C16:0, periplasm) (PGP160abcpp)
   ATP [cytosol] + H2O [cytosol] + Phosphatidylglycerophosphate (dihexadecanoyl, n-C16:0) [cytosol] → ADP [cytosol] + H+ [cytosol] + Phosphate [cytosol] + Phosphatidylglycerophosphate (dihexadecanoyl, n-C16:0) [periplasm]
   Genes: WP_061972749.1 or WP_061974272.1 or WP_061974468.1 or WP_082635919.1

77. Pantothenate sodium symporter (periplasm) (PNTOt4pp)
   Sodium [periplasm] + (R)-Pantothenate [periplasm] → Sodium [cytosol] + (R)-Pantothenate [cytosol]
   Genes: WP_061973670.1

78. Na+/Propionate symporter (periplasm) (PPAt4pp)
   Sodium [periplasm] + Propionate (n-C3:0) [periplasm] → Sodium [cytosol] + Propionate (n-C3:0) [cytosol]
   Genes: WP_061972399.1 or WP_061973931.1

79. Propanol transport in via proton symport (periplasm) (PPOHt2pp)
   H+ [periplasm] + 1-Propanol [periplasm] → H+ [cytosol] + 1-Propanol [cytosol]

80. L-Prolinylglycine (Pro-Gly) transport via ABC system (periplasm) (PROGLYabcpp)
   ATP [cytosol] + H2O [cytosol] + L-Prolinylglycine [periplasm] → ADP [cytosol] + H+ [cytosol] + Phosphate [cytosol] + L-Prolinylglycine [cytosol]
   Genes: WP_061974262.1 and WP_061974264.1 and WP_061974266.1 and WP_061974270.1 and WP_074440627.1

81. L-proline reversible transport via proton symport (periplasm) (PROt2rpp)
   H+ [periplasm] + L-Proline [periplasm] ⇌ H+ [cytosol] + L-Proline [cytosol]
   Genes: WP_061972829.1 or WP_082635765.1 or WP_082635766.1 or WP_082635867.1

82. Na+/Proline-L symporter (periplasm) (PROt4pp)
   Sodium [periplasm] + L-Proline [periplasm] → Sodium [cytosol] + L-Proline [cytosol]
   Genes: WP_061972399.1 or WP_061973931.1

83. Psicoselysine transport via proton symport (periplasm) (PSCLYSt2pp)
   H+ [periplasm] + Psicoselysine [periplasm] → H+ [cytosol] + Psicoselysine [cytosol]
   Genes: WP_061967009.1

84. Putrescine transport via ABC system (periplasm) (PTRCabcpp), EC 3.6.3.31
   ATP [cytosol] + H2O [cytosol] + Putrescine [periplasm] → ADP [cytosol] + H+ [cytosol] + Phosphate [cytosol] + Putrescine [cytosol]
   Genes: WP_061973709.1

85. Putrescine transport in via proton symport (PTRCt2pp)
   H+ [periplasm] + Putrescine [periplasm] → H+ [cytosol] + Putrescine [cytosol]
   Genes: WP_061974188.1

86. D-ribose transport via ABC system (periplasm) (RIBabcpp), EC 3.6.3.17
   ATP [cytosol] + H2O [cytosol] + D-Ribose [periplasm] → ADP [cytosol] + H+ [cytosol] + Phosphate [cytosol] + D-Ribose [cytosol]
   Genes: WP_082635911.1 or (WP_061973895.1 and WP_061974537.1 and WP_061974773.1 and WP_082635911.1)

87. Salmochelin S4 transport via ABC system periplasm (SALCHS4abcpp)
   ATP [cytosol] + H2O [cytosol] + Salmochelin-S4 [cytosol] → ADP [cytosol] + H+ [cytosol] + Phosphate [cytosol] + Salmochelin-S4 [periplasm]
   Genes: WP_061970412.1

88. Salicin transport via PEPPyr  periplasm (SALCptspp)
   Phosphoenolpyruvate [cytosol] + Salicin [periplasm] → Pyruvate [cytosol] + Salicin 6-phosphate [cytosol]

89. Sulfoacetate transport via ABC system (periplasm) (SULFACabcpp)
   ATP [cytosol] + H2O [cytosol] + Sulfoacetate [periplasm] → ADP [cytosol] + H+ [cytosol] + Phosphate [cytosol] + Sulfoacetate [cytosol]

90. Toluene transport in via proton symport (TOLt2pp)
   H+ [periplasm] + Toluene [periplasm] → H+ [cytosol] + Toluene [cytosol]

91. L-tyrosine reversible transport via proton symport (periplasm) (TYRt2rpp)
   H+ [periplasm] + L-Tyrosine [periplasm] ⇌ H+ [cytosol] + L-Tyrosine [cytosol]
   Genes: WP_061967760.1 or WP_061971923.1 or WP_061972829.1

92. UHBZ1t LPAREN pp RPAREN (UHBZ1t_pp)
   H+ [periplasm] + 4-Hydroxybenzoate [periplasm] ⇌ 4-Hydroxybenzoate [cytosol] + H+ [cytosol]

93. D-xylose transport via ABC system (periplasm) (XYLabcpp)
   ATP [cytosol] + H2O [cytosol] + D-Xylose [periplasm] → ADP [cytosol] + H+ [cytosol] + Phosphate [cytosol] + D-Xylose [cytosol]
   Genes: WP_061973936.1 and WP_061973938.1 and WP_082635868.1

94. L-arabinose transport via proton symport (periplasm) (ARBt2rpp)
   L-Arabinose [periplasm] + H+ [periplasm] ⇌ L-Arabinose [cytosol] + H+ [cytosol]

95. L-arabinose transport via proton antiport (periplasm) (ARBt3ipp)
   L-Arabinose [cytosol] + H+ [periplasm] → H+ [cytosol] + L-Arabinose [periplasm]
   Genes: WP_061973691.1

96. L-lysine transport in via proton symport (periplasm) (LYSt2pp)
   H+ [periplasm] + L-Lysine [periplasm] → H+ [cytosol] + L-Lysine [cytosol]
   Genes: WP_061974694.1

97. L-lysine transport out via proton antiport (cytoplasm to periplasm) (LYSt3pp)
   L-Lysine [cytosol] + H+ [periplasm] → H+ [cytosol] + L-Lysine [periplasm]
   Genes: WP_061968225.1

98. Melibiose transport in via symport (periplasm) (MELIBt2pp)
   H+ [periplasm] + Melibiose [periplasm] → H+ [cytosol] + Melibiose [cytosol]

99. Melibiose transport in via antiport (periplasm) (MELIBt3ipp)
   Melibiose [cytosol] + H+ [periplasm] → H+ [cytosol] + Melibiose [periplasm]
   Genes: WP_061973691.1